Pathway: Thiamine metabolism - Vibrio nigripulchritudo
KEGG pathway vni00730
Organism: Vibrio nigripulchritudo (Prokaryotes > Bacteria > other Gammaproteobacteria > Vibrio)
Genes are placed on KEGG's reference pathway by orthology. The organism may not use every step.
Class: Metabolism > Metabolism of cofactors and vitamins

[Thiamine salvage pathway, HMP/HET => TMP (module M00899, complete in this genome)]
Step 1: 5-(2-Hydroxyethyl)-4-methylthiazole => 4-Methyl-5-(2-phosphooxyethyl)thiazole. ATP + 5-(2-Hydroxyethyl)-4-methylthiazole <=> ADP + 4-Methyl-5-(2-phosphooxyethyl)thiazole (R04448, EC 2.7.1.50). Catalysed by hydroxyethylthiazole kinase: VIBNI_A1376.
Step 2: New starting compound: 4-Amino-5-hydroxymethyl-2-methylpyrimidine => 4-Amino-2-methyl-5-(phosphooxymethyl)pyrimidine. ATP + 4-Amino-5-hydroxymethyl-2-methylpyrimidine <=> ADP + 4-Amino-2-methyl-5-(phosphooxymethyl)pyrimidine (R03471, EC 2.7.1.49). Catalysed by hydroxymethylpyrimidine/phosphomethylpyrimidine kinase: thiD (VIBNI_A0606), thiD (VIBNI_A1381).
Step 3: 4-Amino-2-methyl-5-(phosphooxymethyl)pyrimidine => 4-Amino-5-hydroxymethyl-2-methylpyrimidine diphosphate. ATP + 4-Amino-2-methyl-5-(phosphooxymethyl)pyrimidine <=> ADP + 4-Amino-5-hydroxymethyl-2-methylpyrimidine diphosphate (R04509, EC 2.7.4.7). Catalysed by hydroxymethylpyrimidine/phosphomethylpyrimidine kinase: thiD.
Step 4: 4-Amino-5-hydroxymethyl-2-methylpyrimidine diphosphate + 4-Methyl-5-(2-phosphooxyethyl)thiazole => Thiamin monophosphate. 4-Amino-5-hydroxymethyl-2-methylpyrimidine diphosphate + 4-Methyl-5-(2-phosphooxyethyl)thiazole <=> Diphosphate + Thiamin monophosphate (R03223, EC 2.5.1.3). Catalysed by thiamine-phosphate pyrophosphorylase: VIBNI_A1375, VIBNI_A3817.

[Thiamine biosynthesis, prokaryotes, AIR (+ DXP/tyrosine) => TMP/TPP (module M00127, partly present)]
Step 1: Sulfur-carrier protein => Adenylyl-[sulfur-carrier protein]. Reaction R07459. No gene is listed for this step.
Step 2: Adenylyl-[sulfur-carrier protein] => Thiocarboxy-[sulfur-carrier protein]. [Enzyme]-S-sulfanylcysteine + Adenylyl-[sulfur-carrier protein] + Reduced acceptor <=> AMP + Thiocarboxy-[sulfur-carrier protein] + [Enzyme]-cysteine + Acceptor (R07461, EC 2.8.1.4). Catalysed by tRNA uracil 4-sulfurtransferase: thiI (VIBNI_A0668).
Step 3: New starting compound: L-Tyrosine => Iminoglycine. L-Tyrosine + S-Adenosyl-L-methionine + Reduced acceptor <=> Iminoglycine + 4-Cresol + 5'-Deoxyadenosine + L-Methionine + Acceptor (R10246, EC 4.1.99.19). Catalysed by 2-iminoacetate synthase: thiH (VIBNI_A3813).
Step 4: 1-Deoxy-D-xylulose 5-phosphate + Iminoglycine + Thiocarboxy-[sulfur-carrier protein] => 2-[(2R,5Z)-2-Carboxy-4-methylthiazol-5(2H)-ylidene]ethyl phosphate. 1-Deoxy-D-xylulose 5-phosphate + Iminoglycine + Thiocarboxy-[sulfur-carrier protein] <=> 2-[(2R,5Z)-2-Carboxy-4-methylthiazol-5(2H)-ylidene]ethyl phosphate + Sulfur-carrier protein + 2 H2O (R10247, EC 2.8.1.10). Catalysed by thiazole synthase: thiG (VIBNI_A3814).
Step 5: 2-[(2R,5Z)-2-Carboxy-4-methylthiazol-5(2H)-ylidene]ethyl phosphate => 2-(2-Carboxy-4-methylthiazol-5-yl)ethyl phosphate. Reaction R09977. No gene is listed for this step.
Step 6: New starting compound: Aminoimidazole ribotide => 4-Amino-2-methyl-5-(phosphooxymethyl)pyrimidine. Aminoimidazole ribotide + S-Adenosyl-L-methionine <=> 4-Amino-2-methyl-5-(phosphooxymethyl)pyrimidine + 5'-Deoxyadenosine + L-Methionine + Formate + CO (R03472, EC 4.1.99.17). Catalysed by phosphomethylpyrimidine synthase: thiC (VIBNI_A3818).
Step 7: 4-Amino-2-methyl-5-(phosphooxymethyl)pyrimidine => 4-Amino-5-hydroxymethyl-2-methylpyrimidine diphosphate. Reaction R04509 (thiD), as in step 3 of module M00899.
Step 8: 4-Amino-5-hydroxymethyl-2-methylpyrimidine diphosphate + 2-(2-Carboxy-4-methylthiazol-5-yl)ethyl phosphate => Thiamin monophosphate. 4-Amino-5-hydroxymethyl-2-methylpyrimidine diphosphate + 2-(2-Carboxy-4-methylthiazol-5-yl)ethyl phosphate <=> Thiamin monophosphate + Diphosphate + CO2 (R10712, EC 2.5.1.3). Catalysed by thiamine-phosphate pyrophosphorylase: VIBNI_A1375, VIBNI_A3817.
Step 9: Thiamin monophosphate => Thiamin diphosphate. ATP + Thiamin monophosphate <=> ADP + Thiamin diphosphate (R00617, EC 2.7.4.16). Catalysed by thiamine-monophosphate kinase: thiL (VIBNI_A0661).

[Further reactions]
Thiamin monophosphate => Thiamine. Thiamin monophosphate + H2O <=> Thiamine + Orthophosphate (R02135, EC 3.1.3.1, 3.1.3.100). Catalysed by alkaline phosphatase: Akp (VIBNI_A3590); ribosome biogenesis GTPase / thiamine phosphate phosphatase: VIBNI_A3228, VIBNI_B1572.
Thiamin diphosphate => Thiamin monophosphate. Thiamin diphosphate + H2O <=> Thiamin monophosphate + Orthophosphate (R00615, EC 3.6.1.-). Catalysed by ribosome biogenesis GTPase / thiamine phosphate phosphatase: VIBNI_A3228, VIBNI_B1572.
Thiamin diphosphate => Thiamin triphosphate. Thiamin diphosphate + ADP <=> Thiamin triphosphate + AMP (R11319, EC 2.7.4.3). Catalysed by adenylate kinase: adk (VIBNI_A2600).
Thiamine => 4-Amino-5-hydroxymethyl-2-methylpyrimidine + 5-(2-Hydroxyethyl)-4-methylthiazole. Thiamine + H2O <=> 4-Amino-5-hydroxymethyl-2-methylpyrimidine + 5-(2-Hydroxyethyl)-4-methylthiazole + H+ (R02133, EC 3.5.99.2). Catalysed by thiaminase (transcriptional activator TenA): VIBNI_A1377.
4-Amino-5-aminomethyl-2-methylpyrimidine => 4-Amino-5-hydroxymethyl-2-methylpyrimidine. 4-Amino-5-aminomethyl-2-methylpyrimidine + H2O <=> 4-Amino-5-hydroxymethyl-2-methylpyrimidine + Ammonia (R09993, EC 3.5.99.2). Catalysed by thiaminase (transcriptional activator TenA): VIBNI_A1377.
D-Glyceraldehyde 3-phosphate + Pyruvate => 1-Deoxy-D-xylulose 5-phosphate. Pyruvate + D-Glyceraldehyde 3-phosphate <=> 1-Deoxy-D-xylulose 5-phosphate + CO2 (R05636, EC 2.2.1.7). Catalysed by 1-deoxy-D-xylulose-5-phosphate synthase: dxs (VIBNI_A0663).
[Enzyme]-cysteine + L-Cysteine => [Enzyme]-S-sulfanylcysteine. [Enzyme]-cysteine + L-Cysteine <=> [Enzyme]-S-sulfanylcysteine + L-Alanine (R07460, EC 2.8.1.7). Catalysed by cysteine desulfurase: NFS1 (VIBNI_A2237), iscS (VIBNI_A2787).

[Modules complete in this genome]
Thiamine salvage pathway, HMP/HET => TMP (M00899)
